Erythritol degradation in Yoonia rosea

Class: Carbohydrate metabolism. Proteins placed by automatic annotation (unreviewed entries).

Member: L-erythrulose-1-phosphate isomerase (EC 5.3.1.33). Genes: tpiA (SAMN05421665_0409, A0A1R3WFI8)
  L-erythrulose 1-phosphate = D-erythrulose 4-phosphate [RHEA:49588]
